Organism: Populus trichocarpa
Source: PoplarCyc Gramene table (computationally predicted pathway/genome database)

Steps:
1. L-glutamate + ATP => γ-L-glutamyl 5-phosphate + ADP (EC 2.7.2.11)
   enzyme: glutamate 5-kinase, encoded by GDPS-51933, GDPS-52905
2. γ-L-glutamyl 5-phosphate + NADPH + H+ => L-glutamate 5-semialdehyde + phosphate + NADP+ (EC 1.2.1.41)
   enzyme: glutamate-5-semialdehyde dehydrogenase, encoded by GDPS-51933, GDPS-52905
3. L-glutamate 5-semialdehyde <=> H+ + H2O + (S)-1-pyrroline-5-carboxylate (spontaneous)
4. (S)-1-pyrroline-5-carboxylate + NAD(P)H + 2 H+ => L-proline + NAD(P)+ (EC 1.5.1.2)
   enzyme: pyrroline-5-carboxylate reductase, encoded by GDPS-53130

Genes (3): GDPS-51933, GDPS-52905, GDPS-53130

Pathway name: proline biosynthesis I

Identifier: PROSYN-PWY
Pathway class: L-proline Biosynthesis
Linked pathways: L-glutamate -> L-glutamate Biosynthesis
Evidence in the reference record: experimental
